Organism: Saitoella complicata NRRL Y-17804. Proteins placed by automatic annotation (unreviewed entries).

Sub-pathway: D-glucuronate from myo-inositol
Step 1 of 1: inositol oxygenase (EC 1.13.99.1). Genes: G7K_6346-t1 (A0A0E9NRE7)
  myo-inositol + O2 = D-glucuronate + H2O + H(+) [RHEA:23696]

Pathway: myo-inositol degradation into D-glucuronate (polyol metabolism) in Saitoella complicata NRRL Y-17804.
